One subsystem of EMBL GEMs Desulfurella acetivorans A63, a genome-scale metabolic model of Desulfurella acetivorans A63: 137 reactions and 14 genes.
The model file names no subsystems; reactions are grouped by the subsystem or pathway that their identifiers have in BiGG, VMH, KEGG or MetaCyc, so a group may be only a fragment of its pathway.

1. Acyl-(acyl carrier protein):phosphate acyltransferase (C12:0)
   Dodecanoyl-ACP (n-C12:0ACP) + H+ + Phosphate -> Acyl carrier protein + Dodecanoly-phosphate (n-C12:0)  (cytosol)
   Genes: WP_025392145.1

2. Acyl-phosphate:glycerol-3-phosphate acyltransferase (C12:0)
   Dodecanoly-phosphate (n-C12:0) + Glycerol 3-phosphate -> 1-dodecanoyl-sn-glycerol 3-phosphate + H+ + Phosphate  (cytosol)
   Genes: WP_084323547.1

3. 1-tetradecanoyl-sn-glycerol 3-phosphate O-acyltransferase (n-C12:0), EC 2.3.1.51
   1-dodecanoyl-sn-glycerol 3-phosphate + Dodecanoyl-ACP (n-C12:0ACP) -> Acyl carrier protein + 1,2-didodecanoyl-sn-glycerol 3-phosphate  (cytosol)
   Genes: WP_084323539.1

4. CDP-diacylglycerol synthetase (n-C12:0), EC 2.7.7.41
   CTP + H+ + 1,2-didodecanoyl-sn-glycerol 3-phosphate -> CDP-1,2-didodecanoylglycerol + Diphosphate  (cytosol)
   Genes: WP_025391958.1 or WP_025392103.1

5. Phosphatidylglycerol synthase (n-C12:0), EC 2.7.8.5
   CDP-1,2-didodecanoylglycerol + Glycerol 3-phosphate -> CMP + H+ + Phosphatidylglycerophosphate (didodecanoyl, n-C12:0)  (cytosol)
   Genes: WP_025392097.1 or WP_084323495.1

6. Phosphatidylglycerol phosphate phosphatase (n-C14:0), EC 3.1.3.27
   H2O + Phosphatidylglycerophosphate (didodecanoyl, n-C12:0) -> Phosphatidylglycerol (didodecanoyl, n-C12:0) + Phosphate  (cytosol)
   Genes: WP_025392468.1

7. Phosphatidylserine syntase (n-C12:0), EC 2.7.8.8
   CDP-1,2-didodecanoylglycerol + L-Serine -> CMP + H+ + Phosphatidylserine (didodecanoyl, n-C12:0)  (cytosol)
   Genes: WP_025391376.1

8. Phosphatidylserine decarboxylase (n-C12:0), EC 4.1.1.65
   H+ + Phosphatidylserine (didodecanoyl, n-C12:0) -> CO2 + Phosphatidylethanolamine (didodecanoyl, n-C12:0)  (cytosol)
   Genes: WP_051438068.1

9. Acylphosphatase (C12:0)
   Dodecanoly-phosphate (n-C12:0) + H2O -> Dodecanoate (n-C12:0) + 2 H+ + Phosphate  (cytosol)
   Genes: WP_084323515.1

10. 2-acyl-glycerophospho-ethanolamine acyltransferase (n-C12:0)
   2-Acyl-sn-glycero-3-phosphoethanolamine (n-C12:0) + ATP + Dodecanoate (n-C12:0) -> AMP + Phosphatidylethanolamine (didodecanoyl, n-C12:0) + Diphosphate  (cytosol)
   Genes: WP_025391909.1

11. 2-acyl-glycerophospho-glycerol acyltransferase (n-C12:0)
   2-Acyl-sn-glycero-3-phosphoglycerol (n-C12:0) + ATP + Dodecanoate (n-C12:0) -> AMP + Phosphatidylglycerol (didodecanoyl, n-C12:0) + Diphosphate  (cytosol)
   Genes: WP_025391909.1

12. Acyl-(acyl carrier protein):phosphate acyltransferase (C14:0)
   H+ + Myristoyl-ACP (n-C14:0ACP) + Phosphate -> Acyl carrier protein + Tetradecanoyl-phosphate (n-C14:0)  (cytosol)
   Genes: WP_025392145.1

13. Acyl-phosphate:glycerol-3-phosphate acyltransferase (C14:0)
   Glycerol 3-phosphate + Tetradecanoyl-phosphate (n-C14:0) -> 1-tetradecanoyl-sn-glycerol 3-phosphate + H+ + Phosphate  (cytosol)
   Genes: WP_084323547.1

14. 1-tetradecanoyl-sn-glycerol 3-phosphate O-acyltransferase (n-C14:0), EC 2.3.1.51
   1-tetradecanoyl-sn-glycerol 3-phosphate + Myristoyl-ACP (n-C14:0ACP) -> Acyl carrier protein + 1,2-ditetradecanoyl-sn-glycerol 3-phosphate  (cytosol)
   Genes: WP_084323539.1

15. CDP-diacylglycerol synthetase (n-C14:0), EC 2.7.7.41
   CTP + H+ + 1,2-ditetradecanoyl-sn-glycerol 3-phosphate -> CDP-1,2-ditetradecanoylglycerol + Diphosphate  (cytosol)
   Genes: WP_025391958.1 or WP_025392103.1

16. Phosphatidylglycerol synthase (n-C14:0)
   CDP-1,2-ditetradecanoylglycerol + Glycerol 3-phosphate -> CMP + H+ + Phosphatidylglycerophosphate (ditetradecanoyl, n-C14:0)  (cytosol)
   Genes: WP_025392097.1 or WP_084323495.1

17. Phosphatidylglycerol phosphate phosphatase (n-C14:0)
   H2O + Phosphatidylglycerophosphate (ditetradecanoyl, n-C14:0) -> Phosphatidylglycerol (ditetradecanoyl, n-C14:0) + Phosphate  (cytosol)
   Genes: WP_025392468.1

18. Phosphatidylserine syntase (n-C14:0)
   CDP-1,2-ditetradecanoylglycerol + L-Serine -> CMP + H+ + Phosphatidylserine (ditetradecanoyl, n-C14:0)  (cytosol)
   Genes: WP_025391376.1

19. Phosphatidylserine decarboxylase (n-C14:0)
   H+ + Phosphatidylserine (ditetradecanoyl, n-C14:0) -> CO2 + Phosphatidylethanolamine (ditetradecanoyl, n-C14:0)  (cytosol)
   Genes: WP_051438068.1

20. Acylphosphatase (C14:0)
   H2O + Tetradecanoyl-phosphate (n-C14:0) -> 2 H+ + Phosphate + Tetradecanoate (n-C14:0)  (cytosol)
   Genes: WP_084323515.1

21. 2-acyl-glycerophospho-ethanolamine acyltransferase (n-C14:0)
   2-Acyl-sn-glycero-3-phosphoethanolamine (n-C14:0) + ATP + Tetradecanoate (n-C14:0) -> AMP + Phosphatidylethanolamine (ditetradecanoyl, n-C14:0) + Diphosphate  (cytosol)
   Genes: WP_025391909.1

22. 2-acyl-glycerophospho-glycerol acyltransferase (n-C14:0)
   2-Acyl-sn-glycero-3-phosphoglycerol (n-C14:0) + ATP + Tetradecanoate (n-C14:0) -> AMP + Phosphatidylglycerol (ditetradecanoyl, n-C14:0) + Diphosphate  (cytosol)
   Genes: WP_025391909.1

23. Acyl-(acyl carrier protein):phosphate acyltransferase (C14:1)
   H+ + Phosphate + Cis-tetradec-7-enoyl-[acyl-carrier protein] (n-C14:1) -> Acyl carrier protein + Tetradecanoyl-phosphate (n-C14:1)  (cytosol)
   Genes: WP_025392145.1

24. Acyl-phosphate:glycerol-3-phosphate acyltransferase (C14:1)
   Glycerol 3-phosphate + Tetradecanoyl-phosphate (n-C14:1) -> 1-tetradec-7-enoyl-sn-glycerol 3-phosphate + H+ + Phosphate  (cytosol)
   Genes: WP_084323547.1

25. 1-tetradec-7-enoyl-sn-glycerol 3-phosphate O-acyltransferase (n-C14:1), EC 2.3.1.51
   1-tetradec-7-enoyl-sn-glycerol 3-phosphate + Cis-tetradec-7-enoyl-[acyl-carrier protein] (n-C14:1) -> Acyl carrier protein + 1,2-ditetradec-7-enoyl-sn-glycerol 3-phosphate  (cytosol)
   Genes: WP_084323539.1

26. CDP-diacylglycerol synthetase (n-C14:1), EC 2.7.7.41
   CTP + H+ + 1,2-ditetradec-7-enoyl-sn-glycerol 3-phosphate -> CDP-1,2-ditetradec-7-enoylglycerol + Diphosphate  (cytosol)
   Genes: WP_025392103.1

27. Phosphatidylglycerol synthase (n-C14:1)
   CDP-1,2-ditetradec-7-enoylglycerol + Glycerol 3-phosphate -> CMP + H+ + Phosphatidylglycerophosphate (ditetradec-7-enoyl, n-C14:1)  (cytosol)
   Genes: WP_025392097.1 or WP_084323495.1

28. Phosphatidylglycerol phosphate phosphatase (n-C14:1)
   H2O + Phosphatidylglycerophosphate (ditetradec-7-enoyl, n-C14:1) -> Phosphatidylglycerol (ditetradec-7-enoyl, n-C14:1) + Phosphate  (cytosol)
   Genes: WP_025392468.1

29. Phosphatidylserine syntase (n-C14:1)
   CDP-1,2-ditetradec-7-enoylglycerol + L-Serine -> CMP + H+ + Phosphatidylserine (ditetradec-7-enoyl, n-C14:1)  (cytosol)
   Genes: WP_025391376.1

30. Phosphatidylserine decarboxylase (n-C14:1)
   H+ + Phosphatidylserine (ditetradec-7-enoyl, n-C14:1) -> CO2 + Phosphatidylethanolamine (ditetradec-7-enoyl, n-C14:1)  (cytosol)
   Genes: WP_051438068.1

31. Acylphosphatase (C14:1)
   H2O + Tetradecanoyl-phosphate (n-C14:1) -> 2 H+ + Phosphate + Tetradecenoate (n-C14:1)  (cytosol)
   Genes: WP_084323515.1

32. 2-acyl-glycerophospho-ethanolamine acyltransferase (n-C14:1)
   2-Acyl-sn-glycero-3-phosphoethanolamine (n-C14:1) + ATP + Tetradecenoate (n-C14:1) -> AMP + Phosphatidylethanolamine (ditetradec-7-enoyl, n-C14:1) + Diphosphate  (cytosol)
   Genes: WP_025391909.1

33. 2-acyl-glycerophospho-glycerol acyltransferase (n-C14:1)
   2-Acyl-sn-glycero-3-phosphoglycerol (n-C14:1) + ATP + Tetradecenoate (n-C14:1) -> AMP + Phosphatidylglycerol (ditetradec-7-enoyl, n-C14:1) + Diphosphate  (cytosol)
   Genes: WP_025391909.1

34. Acyl-(acyl carrier protein):phosphate acyltransferase (C16:0)
   H+ + Palmitoyl-ACP (n-C16:0ACP) + Phosphate -> Acyl carrier protein + Hexadecanoyl-phosphate (n-C16:0)  (cytosol)
   Genes: WP_025392145.1

35. Acyl-phosphate:glycerol-3-phosphate acyltransferase (C16:0)
   Glycerol 3-phosphate + Hexadecanoyl-phosphate (n-C16:0) -> 1-hexadecanoyl-sn-glycerol 3-phosphate + H+ + Phosphate  (cytosol)
   Genes: WP_084323547.1

36. 1-hexadecanoyl-sn-glycerol 3-phosphate O-acyltransferase (n-C16:0), EC 2.3.1.51
   1-hexadecanoyl-sn-glycerol 3-phosphate + Palmitoyl-ACP (n-C16:0ACP) -> Acyl carrier protein + 1,2-dihexadecanoyl-sn-glycerol 3-phosphate  (cytosol)
   Genes: WP_084323539.1

37. CDP-diacylglycerol synthetase (n-C16:0), EC 2.7.7.41
   CTP + H+ + 1,2-dihexadecanoyl-sn-glycerol 3-phosphate -> CDP-1,2-dihexadecanoylglycerol + Diphosphate  (cytosol)
   Genes: WP_025391958.1 or WP_025392103.1

38. Phosphatidylglycerol synthase (n-C16:0), EC 2.7.8.5
   CDP-1,2-dihexadecanoylglycerol + Glycerol 3-phosphate -> CMP + H+ + Phosphatidylglycerophosphate (dihexadecanoyl, n-C16:0)  (cytosol)
   Genes: WP_025392097.1 or WP_084323495.1

39. Phosphatidylglycerol phosphate phosphatase (n-C16:0), EC 3.1.3.27
   H2O + Phosphatidylglycerophosphate (dihexadecanoyl, n-C16:0) -> Phosphatidylglycerol (dihexadecanoyl, n-C16:0) + Phosphate  (cytosol)
   Genes: WP_025392468.1

40. Phosphatidylserine syntase (n-C16:0), EC 2.7.8.8
   CDP-1,2-dihexadecanoylglycerol + L-Serine -> CMP + H+ + Phosphatidylserine (dihexadecanoyl, n-C16:0)  (cytosol)
   Genes: WP_025391376.1

41. Phosphatidylserine decarboxylase (n-C16:0), EC 4.1.1.65
   H+ + Phosphatidylserine (dihexadecanoyl, n-C16:0) -> CO2 + Phosphatidylethanolamine (dihexadecanoyl, n-C16:0)  (cytosol)
   Genes: WP_051438068.1

42. Acylphosphatase (C16:0)
   H2O + Hexadecanoyl-phosphate (n-C16:0) -> 2 H+ + Hexadecanoate (n-C16:0) + Phosphate  (cytosol)
   Genes: WP_084323515.1

43. 2-acyl-glycerophospho-ethanolamine acyltransferase (n-C16:0), EC 2.3.1.40
   2-Acyl-sn-glycero-3-phosphoethanolamine (n-C16:0) + ATP + Hexadecanoate (n-C16:0) -> AMP + Phosphatidylethanolamine (dihexadecanoyl, n-C16:0) + Diphosphate  (cytosol)
   Genes: WP_025391909.1

44. 2-acyl-glycerophospho-glycerol acyltransferase (n-C16:0)
   2-Acyl-sn-glycero-3-phosphoglycerol (n-C16:0) + ATP + Hexadecanoate (n-C16:0) -> AMP + Phosphatidylglycerol (dihexadecanoyl, n-C16:0) + Diphosphate  (cytosol)
   Genes: WP_025391909.1

45. Acyl-(acyl carrier protein):phosphate acyltransferase (C16:1)
   H+ + Cis-hexadec-9-enoyl-[acyl-carrier protein] (n-C16:1) + Phosphate -> Acyl carrier protein + Hexadecanoyl-phosphate (n-C16:1)  (cytosol)
   Genes: WP_025392145.1

46. Acyl-phosphate:glycerol-3-phosphate acyltransferase (C16:1)
   Glycerol 3-phosphate + Hexadecanoyl-phosphate (n-C16:1) -> 1-hexadec-9-enoyl-sn-glycerol 3-phosphate + H+ + Phosphate  (cytosol)
   Genes: WP_084323547.1

47. 1-hexadec-7-enoyl-sn-glycerol 3-phosphate O-acyltransferase (n-C16:1), EC 2.3.1.51
   1-hexadec-9-enoyl-sn-glycerol 3-phosphate + Cis-hexadec-9-enoyl-[acyl-carrier protein] (n-C16:1) -> Acyl carrier protein + 1,2-dihexadec-9-enoyl-sn-glycerol 3-phosphate  (cytosol)
   Genes: WP_084323539.1

48. CDP-diacylglycerol synthetase (n-C16:1), EC 2.7.7.41
   CTP + H+ + 1,2-dihexadec-9-enoyl-sn-glycerol 3-phosphate -> CDP-1,2-dihexadec-9-enoylglycerol + Diphosphate  (cytosol)
   Genes: WP_025391958.1 or WP_025392103.1

49. Phosphatidylglycerol synthase (n-C16:1), EC 2.7.8.5
   CDP-1,2-dihexadec-9-enoylglycerol + Glycerol 3-phosphate -> CMP + H+ + Phosphatidylglycerophosphate (dihexadec-9-enoyl, n-C16:1)  (cytosol)
   Genes: WP_025392097.1 or WP_084323495.1

50. Phosphatidylglycerol phosphate phosphatase (n-C16:1), EC 3.1.3.27
   H2O + Phosphatidylglycerophosphate (dihexadec-9-enoyl, n-C16:1) -> Phosphatidylglycerol (dihexadec-9-enoyl, n-C16:1) + Phosphate  (cytosol)
   Genes: WP_025392468.1

51. Phosphatidylserine syntase (n-C16:1), EC 2.7.8.8
   CDP-1,2-dihexadec-9-enoylglycerol + L-Serine -> CMP + H+ + Phosphatidylserine (dihexadec-9-enoyl, n-C16:1)  (cytosol)
   Genes: WP_025391376.1

52. Phosphatidylserine decarboxylase (n-C16:1), EC 4.1.1.65
   H+ + Phosphatidylserine (dihexadec-9-enoyl, n-C16:1) -> CO2 + Phosphatidylethanolamine (dihexadec-9enoyl, n-C16:1)  (cytosol)
   Genes: WP_051438068.1

53. Acylphosphatase (C16:1)
   H2O + Hexadecanoyl-phosphate (n-C16:1) -> 2 H+ + Hexadecenoate (n-C16:1) + Phosphate  (cytosol)
   Genes: WP_084323515.1

54. Acyl-(acyl carrier protein):phosphate acyltransferase (C18:0)
   H+ + Octadecanoyl-ACP (n-C18:0ACP) + Phosphate -> Acyl carrier protein + Octadecanoyl-phosphate (n-C18:0)  (cytosol)
   Genes: WP_025392145.1

55. Acyl-phosphate:glycerol-3-phosphate acyltransferase (C18:0)
   Glycerol 3-phosphate + Octadecanoyl-phosphate (n-C18:0) -> 1-octadecanoyl-sn-glycerol 3-phosphate + H+ + Phosphate  (cytosol)
   Genes: WP_084323547.1

56. 1-octadecanoyl-sn-glycerol 3-phosphate O-acyltransferase (n-C18:0), EC 2.3.1.51
   1-octadecanoyl-sn-glycerol 3-phosphate + Octadecanoyl-ACP (n-C18:0ACP) -> Acyl carrier protein + 1,2-dioctadecanoyl-sn-glycerol 3-phosphate  (cytosol)
   Genes: WP_084323539.1

57. CDP-diacylglycerol synthetase (n-C18:0), EC 2.7.7.41
   CTP + H+ + 1,2-dioctadecanoyl-sn-glycerol 3-phosphate -> CDP-1,2-dioctadecanoylglycerol + Diphosphate  (cytosol)
   Genes: WP_025391958.1 or WP_025392103.1

58. Phosphatidylglycerol synthase (n-C18:0), EC 2.7.8.5
   CDP-1,2-dioctadecanoylglycerol + Glycerol 3-phosphate -> CMP + H+ + Phosphatidylglycerophosphate (dioctadecanoyl, n-C18:0)  (cytosol)
   Genes: WP_025392097.1 or WP_084323495.1

59. Phosphatidylglycerol phosphate phosphatase (n-C18:0), EC 3.1.3.27
   H2O + Phosphatidylglycerophosphate (dioctadecanoyl, n-C18:0) -> Phosphatidylglycerol (dioctadecanoyl, n-C18:0) + Phosphate  (cytosol)
   Genes: WP_025392468.1

60. Phosphatidylserine syntase (n-C18:0), EC 2.7.8.8
   CDP-1,2-dioctadecanoylglycerol + L-Serine -> CMP + H+ + Phosphatidylserine (dioctadecanoyl, n-C18:0)  (cytosol)
   Genes: WP_025391376.1

61. Phosphatidylserine decarboxylase (n-C18:0), EC 4.1.1.65
   H+ + Phosphatidylserine (dioctadecanoyl, n-C18:0) -> CO2 + Phosphatidylethanolamine (dioctadecanoyl, n-C18:0)  (cytosol)
   Genes: WP_051438068.1

62. Acylphosphatase (C18:0)
   H2O + Octadecanoyl-phosphate (n-C18:0) -> 2 H+ + Octadecanoate (n-C18:0) + Phosphate  (cytosol)
   Genes: WP_084323515.1

63. 2-acyl-glycerophospho-ethanolamine acyltransferase (n-C18:0), EC 2.3.1.40
   2-Acyl-sn-glycero-3-phosphoethanolamine (n-C18:0) + ATP + Octadecanoate (n-C18:0) -> AMP + Phosphatidylethanolamine (dioctadecanoyl, n-C18:0) + Diphosphate  (cytosol)
   Genes: WP_025391909.1

64. 2-acyl-glycerophospho-glycerol acyltransferase (n-C18:0)
   2-Acyl-sn-glycero-3-phosphoglycerol (n-C18:0) + ATP + Octadecanoate (n-C18:0) -> AMP + Phosphatidylglycerol (dioctadecanoyl, n-C18:0) + Diphosphate  (cytosol)
   Genes: WP_025391909.1

65. Acyl-(acyl carrier protein):phosphate acyltransferase (C18:1)
   H+ + Cis-octadec-11-enoyl-[acyl-carrier protein] (n-C18:1) + Phosphate -> Acyl carrier protein + Octadecanoyl-phosphate (n-C18:1)  (cytosol)
   Genes: WP_025392145.1

66. Acyl-phosphate:glycerol-3-phosphate acyltransferase (C18:1)
   Glycerol 3-phosphate + Octadecanoyl-phosphate (n-C18:1) -> 1-octadec-11-enoyl-sn-glycerol 3-phosphate + H+ + Phosphate  (cytosol)
   Genes: WP_084323547.1

67. 1-octadec-7-enoyl-sn-glycerol 3-phosphate O-acyltransferase (n-C18:1), EC 2.3.1.51
   1-octadec-11-enoyl-sn-glycerol 3-phosphate + Cis-octadec-11-enoyl-[acyl-carrier protein] (n-C18:1) -> Acyl carrier protein + 1,2-dioctadec-11-enoyl-sn-glycerol 3-phosphate  (cytosol)
   Genes: WP_084323539.1

68. CDP-diacylglycerol synthetase (n-C18:1), EC 2.7.7.41
   CTP + H+ + 1,2-dioctadec-11-enoyl-sn-glycerol 3-phosphate -> CDP-1,2-dioctadec-11-enoylglycerol + Diphosphate  (cytosol)
   Genes: WP_025391958.1 or WP_025392103.1

69. Phosphatidylglycerol synthase (n-C18:1), EC 2.7.8.5
   CDP-1,2-dioctadec-11-enoylglycerol + Glycerol 3-phosphate -> CMP + H+ + Phosphatidylglycerophosphate (dioctadec-11-enoyl, n-C18:1)  (cytosol)
   Genes: WP_025392097.1 or WP_084323495.1

70. Phosphatidylglycerol phosphate phosphatase (n-C18:1), EC 3.1.3.27
   H2O + Phosphatidylglycerophosphate (dioctadec-11-enoyl, n-C18:1) -> Phosphatidylglycerol (dioctadec-11-enoyl, n-C18:1) + Phosphate  (cytosol)
   Genes: WP_025392468.1

71. Phosphatidylserine syntase (n-C18:1), EC 2.7.8.8
   CDP-1,2-dioctadec-11-enoylglycerol + L-Serine -> CMP + H+ + Phosphatidylserine (dioctadec-11-enoyl, n-C18:1)  (cytosol)
   Genes: WP_025391376.1

72. Phosphatidylserine decarboxylase (n-C18:1), EC 4.1.1.65
   H+ + Phosphatidylserine (dioctadec-11-enoyl, n-C18:1) -> CO2 + Phosphatidylethanolamine (dioctadec-11-enoyl, n-C18:1)  (cytosol)
   Genes: WP_051438068.1

73. Acylphosphatase (C18:1)
   H2O + Octadecanoyl-phosphate (n-C18:1) -> 2 H+ + Octadecenoate (n-C18:1) + Phosphate  (cytosol)
   Genes: WP_084323515.1

74. 2-acyl-glycerophospho-ethanolamine acyltransferase (n-C18:1)
   2-Acyl-sn-glycero-3-phosphoethanolamine (n-C18:1) + ATP + Octadecenoate (n-C18:1) -> AMP + Phosphatidylethanolamine (dioctadec-11-enoyl, n-C18:1) + Diphosphate  (cytosol)
   Genes: WP_025391909.1

75. 2-acyl-glycerophospho-glycerol acyltransferase (n-C18:1)
   2-Acyl-sn-glycero-3-phosphoglycerol (n-C18:1) + ATP + Octadecenoate (n-C18:1) -> AMP + Phosphatidylglycerol (dioctadec-11-enoyl, n-C18:1) + Diphosphate  (cytosol)
   Genes: WP_025391909.1

76. Diacylglycerol kinase (n-C12:0)
   1,2-Diacyl-sn-glycerol (didodecanoyl, n-C12:0) + ATP -> ADP + H+ + 1,2-didodecanoyl-sn-glycerol 3-phosphate  (cytosol)
   Genes: WP_025392695.1

77. Diacylglycerol kinase (n-C14:0)
   1,2-Diacyl-sn-glycerol (ditetradecanoyl, n-C14:0) + ATP -> ADP + H+ + 1,2-ditetradecanoyl-sn-glycerol 3-phosphate  (cytosol)
   Genes: WP_025392695.1

78. Diacylglycerol kinase (n-C14:1)
   1,2-Diacyl-sn-glycerol (ditetradec-7-enoyl, n-C14:1) + ATP -> ADP + H+ + 1,2-ditetradec-7-enoyl-sn-glycerol 3-phosphate  (cytosol)
   Genes: WP_025392695.1

79. Diacylglycerol kinase (n-C16:0), EC 2.7.1.107
   1,2-Diacyl-sn-glycerol (dihexadecanoyl, n-C16:0) + ATP -> ADP + H+ + 1,2-dihexadecanoyl-sn-glycerol 3-phosphate  (cytosol)
   Genes: WP_025392695.1

80. Diacylglycerol kinase (n-C16:1)
   1,2-Diacyl-sn-glycerol (dihexadec-9-enoyl, n-C16:1) + ATP -> ADP + H+ + 1,2-dihexadec-9-enoyl-sn-glycerol 3-phosphate  (cytosol)
   Genes: WP_025392695.1

81. Diacylglycerol kinase (n-C18:0)
   1,2-Diacyl-sn-glycerol (dioctadecanoyl, n-C18:0) + ATP -> ADP + H+ + 1,2-dioctadecanoyl-sn-glycerol 3-phosphate  (cytosol)
   Genes: WP_025392695.1

82. Diacylglycerol kinase (n-C18:1)
   1,2-Diacyl-sn-glycerol (dioctadec-11-enoyl, n-C18:1) + ATP -> ADP + H+ + 1,2-dioctadec-11-enoyl-sn-glycerol 3-phosphate  (cytosol)
   Genes: WP_025392695.1

83. Lysophospholipase L2 (2-acylglycerophosphoethanolamine, n-C14:1)
   2-Acyl-sn-glycero-3-phosphoethanolamine (n-C14:1) + H2O -> Sn-Glycero-3-phosphoethanolamine + H+ + Tetradecenoate (n-C14:1)  (cytosol)

84. Glycerophosphodiester phosphodiesterase (Glycerophosphoethanolamine), EC 3.1.4.46
   Sn-Glycero-3-phosphoethanolamine + H2O -> Ethanolamine + Glycerol 3-phosphate + H+  (cytosol)

85. Glycerol-3-phosphate acyltransferase (C16:0), EC 2.3.1.15
   Glycerol 3-phosphate + Palmitoyl-ACP (n-C16:0ACP) -> 1-hexadecanoyl-sn-glycerol 3-phosphate + Acyl carrier protein  (cytosol)
   Genes: WP_084323547.1

86. Glycerol-3-phosphate acyltransferase (C16:1), EC 2.3.1.15
   Glycerol 3-phosphate + Cis-hexadec-9-enoyl-[acyl-carrier protein] (n-C16:1) -> 1-hexadec-9-enoyl-sn-glycerol 3-phosphate + Acyl carrier protein  (cytosol)
   Genes: WP_084323547.1

87. Glycerol-3-phosphate acyltransferase (C18:0), EC 2.3.1.15
   Glycerol 3-phosphate + Octadecanoyl-ACP (n-C18:0ACP) -> 1-octadecanoyl-sn-glycerol 3-phosphate + Acyl carrier protein  (cytosol)
   Genes: WP_084323547.1

88. Glycerol-3-phosphate acyltransferase (C18:1), EC 2.3.1.15
   Glycerol 3-phosphate + Cis-octadec-11-enoyl-[acyl-carrier protein] (n-C18:1) -> 1-octadec-11-enoyl-sn-glycerol 3-phosphate + Acyl carrier protein  (cytosol)
   Genes: WP_084323547.1

89. Glycerol-3-phosphate dehydrogenase (NAD), EC 1.1.1.94
   Glycerol 3-phosphate + NAD+ <-> Dihydroxyacetone phosphate + H+ + NADH  (cytosol)
   Genes: WP_025391216.1

90. Lysophospholipase L2 (2-acylglycerophosphoethanolamine, n-C16:1)
   2-Acyl-sn-glycero-3-phosphoethanolamine (n-C16:1) + H2O -> Sn-Glycero-3-phosphoethanolamine + H+ + Hexadecenoate (n-C16:1)  (cytosol)

91. Phosphatidate phosphatase (periplasmic, n-C12:0)
   H2O + 1,2-didodecanoyl-sn-glycerol 3-phosphate -> 1,2-Diacyl-sn-glycerol (didodecanoyl, n-C12:0) + Phosphate  (periplasm)

92. Phosphatidate phosphatase (periplasmic, n-C14:0)
   H2O + 1,2-ditetradecanoyl-sn-glycerol 3-phosphate -> 1,2-Diacyl-sn-glycerol (ditetradecanoyl, n-C14:0) + Phosphate  (periplasm)

93. Phosphatidate phosphatase (periplasmic, n-C16:0), EC 3.1.3.4
   H2O + 1,2-dihexadecanoyl-sn-glycerol 3-phosphate -> 1,2-Diacyl-sn-glycerol (dihexadecanoyl, n-C16:0) + Phosphate  (periplasm)

94. Phosphatidate phosphatase (periplasmic, n-C18:0)
   H2O + 1,2-dioctadecanoyl-sn-glycerol 3-phosphate -> 1,2-Diacyl-sn-glycerol (dioctadecanoyl, n-C18:0) + Phosphate  (periplasm)

95. Phosphatidate phosphatase (periplasmic, n-C18:1)
   H2O + 1,2-dioctadec-11-enoyl-sn-glycerol 3-phosphate -> 1,2-Diacyl-sn-glycerol (dioctadec-11-enoyl, n-C18:1) + Phosphate  (periplasm)

96. Phosphatidylglycerol phosphate phosphatase (periplasm, n-C14:0), EC 3.1.3.27
   H2O + Phosphatidylglycerophosphate (didodecanoyl, n-C12:0) -> Phosphatidylglycerol (didodecanoyl, n-C12:0) + Phosphate  (periplasm)
   Genes: WP_025392468.1

97. Phospholipase A1 (phosphatidylglycerol, n-C12:0) (periplasm)
   H2O + Phosphatidylglycerol (didodecanoyl, n-C12:0) -> 2-Acyl-sn-glycero-3-phosphoglycerol (n-C12:0) + Dodecanoate (n-C12:0) + H+  (periplasm)

98. Phospholipase A2 (phosphatidylglycerol, n-C12:0) (periplasm)
   H2O + Phosphatidylglycerol (didodecanoyl, n-C12:0) -> 1-Acyl-sn-glycero-3-phosphoglycerol (n-C12:0) + Dodecanoate (n-C12:0) + H+  (periplasm)

99. Lysophospholipase L1 (2-acylglycerophosphoglycerol, n-C12:0) (periplasm)
   1-Acyl-sn-glycero-3-phosphoglycerol (n-C12:0) + H2O -> Dodecanoate (n-C12:0) + Glycerophosphoglycerol + H+  (periplasm)

100. Phosphatidylglycerol phosphate phosphatase (periplasm, n-C14:0)
   H2O + Phosphatidylglycerophosphate (ditetradecanoyl, n-C14:0) -> Phosphatidylglycerol (ditetradecanoyl, n-C14:0) + Phosphate  (periplasm)
   Genes: WP_025392468.1

101. Phospholipase A1 (phosphatidylglycerol, n-C14:0) (periplasm)
   H2O + Phosphatidylglycerol (ditetradecanoyl, n-C14:0) -> 2-Acyl-sn-glycero-3-phosphoglycerol (n-C14:0) + H+ + Tetradecanoate (n-C14:0)  (periplasm)

102. Phospholipase A2 (phosphatidylglycerol, n-C14:0) (periplasm)
   H2O + Phosphatidylglycerol (ditetradecanoyl, n-C14:0) -> 1-Acyl-sn-glycero-3-phosphoglycerol (n-C14:0) + H+ + Tetradecanoate (n-C14:0)  (periplasm)

103. Lysophospholipase L1 (2-acylglycerophosphoglycerol, n-C14:0) (periplasm)
   1-Acyl-sn-glycero-3-phosphoglycerol (n-C14:0) + H2O -> Glycerophosphoglycerol + H+ + Tetradecanoate (n-C14:0)  (periplasm)

104. Phosphatidylglycerol phosphate phosphatase (periplasm, n-C14:1)
   H2O + Phosphatidylglycerophosphate (ditetradec-7-enoyl, n-C14:1) -> Phosphatidylglycerol (ditetradec-7-enoyl, n-C14:1) + Phosphate  (periplasm)
   Genes: WP_025392468.1

105. Cardiolipin synthase (periplasmic, n-C14:1)
   2 Phosphatidylglycerol (ditetradec-7-enoyl, n-C14:1) <-> Cardiolipin (tetratetradec-7-enoyl, n-C14:1) + Glycerol  (periplasm)

106. Cardiolipin hydrolase (periplasm, n-C14:1)
   Cardiolipin (tetratetradec-7-enoyl, n-C14:1) + H2O -> H+ + 1,2-ditetradec-7-enoyl-sn-glycerol 3-phosphate + Phosphatidylglycerol (ditetradec-7-enoyl, n-C14:1)  (periplasm)

107. Phosphatidate phosphatase (periplasmic, n-C14:1)
   H2O + 1,2-ditetradec-7-enoyl-sn-glycerol 3-phosphate -> 1,2-Diacyl-sn-glycerol (ditetradec-7-enoyl, n-C14:1) + Phosphate  (periplasm)

108. Phospholipase A1 (phosphatidylglycerol, n-C14:1) (periplasm)
   H2O + Phosphatidylglycerol (ditetradec-7-enoyl, n-C14:1) -> 2-Acyl-sn-glycero-3-phosphoglycerol (n-C14:1) + H+ + Tetradecenoate (n-C14:1)  (periplasm)

109. Cardiolipin synthase (periplasmic, n-C16:1)
   2 Phosphatidylglycerol (dihexadec-9-enoyl, n-C16:1) <-> Cardiolipin (tetrahexadec-9-enoyl, n-C16:1) + Glycerol  (periplasm)

110. Cardiolipin hydrolase (periplasm, n-C16:1)
   Cardiolipin (tetrahexadec-9-enoyl, n-C16:1) + H2O -> H+ + 1,2-dihexadec-9-enoyl-sn-glycerol 3-phosphate + Phosphatidylglycerol (dihexadec-9-enoyl, n-C16:1)  (periplasm)

111. Phosphatidate phosphatase (periplasmic, n-C16:1)
   H2O + 1,2-dihexadec-9-enoyl-sn-glycerol 3-phosphate -> 1,2-Diacyl-sn-glycerol (dihexadec-9-enoyl, n-C16:1) + Phosphate  (periplasm)

112. Phosphatidylglycerol phosphate phosphatase (periplasm, n-C16:0), EC 3.1.3.27
   H2O + Phosphatidylglycerophosphate (dihexadecanoyl, n-C16:0) -> Phosphatidylglycerol (dihexadecanoyl, n-C16:0) + Phosphate  (periplasm)
   Genes: WP_025392468.1

113. Phospholipase A1 (phosphatidylglycerol, n-C16:0) (periplasm)
   H2O + Phosphatidylglycerol (dihexadecanoyl, n-C16:0) -> 2-Acyl-sn-glycero-3-phosphoglycerol (n-C16:0) + H+ + Hexadecanoate (n-C16:0)  (periplasm)

114. Phospholipase A2 (phosphatidylglycerol, n-C16:0) (periplasm)
   H2O + Phosphatidylglycerol (dihexadecanoyl, n-C16:0) -> 1-Acyl-sn-glycero-3-phosphoglycerol (n-C16:0) + H+ + Hexadecanoate (n-C16:0)  (periplasm)

115. Lysophospholipase L1 (2-acylglycerophosphoglycerol, n-C16:0) (periplasm)
   1-Acyl-sn-glycero-3-phosphoglycerol (n-C16:0) + H2O -> Glycerophosphoglycerol + H+ + Hexadecanoate (n-C16:0)  (periplasm)

116. Phosphatidylglycerol phosphate phosphatase (periplasm, n-C16:1), EC 3.1.3.27
   H2O + Phosphatidylglycerophosphate (dihexadec-9-enoyl, n-C16:1) -> Phosphatidylglycerol (dihexadec-9-enoyl, n-C16:1) + Phosphate  (periplasm)
   Genes: WP_025392468.1

117. Phosphatidylglycerol phosphate phosphatase (periplasm, n-C18:0), EC 3.1.3.27
   H2O + Phosphatidylglycerophosphate (dioctadecanoyl, n-C18:0) -> Phosphatidylglycerol (dioctadecanoyl, n-C18:0) + Phosphate  (periplasm)
   Genes: WP_025392468.1

118. Phospholipase A1 (phosphatidylglycerol, n-C18:0) (periplasm)
   H2O + Phosphatidylglycerol (dioctadecanoyl, n-C18:0) -> 2-Acyl-sn-glycero-3-phosphoglycerol (n-C18:0) + H+ + Octadecanoate (n-C18:0)  (periplasm)

119. Phospholipase A2 (phosphatidylglycerol, n-C18:0) (periplasm)
   H2O + Phosphatidylglycerol (dioctadecanoyl, n-C18:0) -> 1-Acyl-sn-glycero-3-phosphoglycerol (n-C18:0) + H+ + Octadecanoate (n-C18:0)  (periplasm)

120. Lysophospholipase L1 (2-acylglycerophosphoglycerol, n-C18:0) (periplasm)
   1-Acyl-sn-glycero-3-phosphoglycerol (n-C18:0) + H2O -> Glycerophosphoglycerol + H+ + Octadecanoate (n-C18:0)  (periplasm)

121. Phosphatidylglycerol phosphate phosphatase (periplasm, n-C18:1), EC 3.1.3.27
   H2O + Phosphatidylglycerophosphate (dioctadec-11-enoyl, n-C18:1) -> Phosphatidylglycerol (dioctadec-11-enoyl, n-C18:1) + Phosphate  (periplasm)
   Genes: WP_025392468.1

122. Phospholipase A1 (phosphatidylglycerol, n-C18:1) (periplasm)
   H2O + Phosphatidylglycerol (dioctadec-11-enoyl, n-C18:1) -> 2-Acyl-sn-glycero-3-phosphoglycerol (n-C18:1) + H+ + Octadecenoate (n-C18:1)  (periplasm)

123. Phospholipase A2 (phosphatidylglycerol, n-C18:1) (periplasm)
   H2O + Phosphatidylglycerol (dioctadec-11-enoyl, n-C18:1) -> 1-Acyl-sn-glycero-3-phosphoglycerol (n-C18:1) + H+ + Octadecenoate (n-C18:1)  (periplasm)

124. Lysophospholipase L1 (2-acylglycerophosphoglycerol, n-C18:1) (periplasm)
   1-Acyl-sn-glycero-3-phosphoglycerol (n-C18:1) + H2O -> Glycerophosphoglycerol + H+ + Octadecenoate (n-C18:1)  (periplasm)

125. Phospholipase A1 (phosphatidylethanolamine, n-C12:0) (periplasm)
   H2O + Phosphatidylethanolamine (didodecanoyl, n-C12:0) -> 2-Acyl-sn-glycero-3-phosphoethanolamine (n-C12:0) + Dodecanoate (n-C12:0) + H+  (periplasm)

126. Phospholipase A1 (phosphatidylethanolamine, n-C14:0) (periplasm)
   H2O + Phosphatidylethanolamine (ditetradecanoyl, n-C14:0) -> 2-Acyl-sn-glycero-3-phosphoethanolamine (n-C14:0) + H+ + Tetradecanoate (n-C14:0)  (periplasm)

127. Phospholipase A1 (phosphatidylethanolamine, n-C14:1) (periplasm)
   H2O + Phosphatidylethanolamine (ditetradec-7-enoyl, n-C14:1) -> 2-Acyl-sn-glycero-3-phosphoethanolamine (n-C14:1) + H+ + Tetradecenoate (n-C14:1)  (periplasm)

128. Phospholipase A1 (phosphatidylethanolamine, n-C16:1) (periplasm)
   H2O + Phosphatidylethanolamine (dihexadec-9enoyl, n-C16:1) -> 2-Acyl-sn-glycero-3-phosphoethanolamine (n-C16:1) + H+ + Hexadecenoate (n-C16:1)  (periplasm)

129. Phospholipase A1 (phosphatidylethanolamine, n-C18:1) (periplasm)
   H2O + Phosphatidylethanolamine (dioctadec-11-enoyl, n-C18:1) -> 2-Acyl-sn-glycero-3-phosphoethanolamine (n-C18:1) + H+ + Octadecenoate (n-C18:1)  (periplasm)

130. Phospholipase A2 (phosphatidylethanolamine, n-C12:0) (periplasm)
   H2O + Phosphatidylethanolamine (didodecanoyl, n-C12:0) -> 1-Acyl-sn-glycero-3-phosphoethanolamine (n-C12:0) + Dodecanoate (n-C12:0) + H+  (periplasm)

131. Lysophospholipase L1 (2-acylglycerophosphoethanolamine, n-C12:0) (periplasm)
   1-Acyl-sn-glycero-3-phosphoethanolamine (n-C12:0) + H2O -> Dodecanoate (n-C12:0) + Sn-Glycero-3-phosphoethanolamine + H+  (periplasm)

132. Phospholipase A2 (phosphatidylethanolamine, n-C14:0) (periplasm)
   H2O + Phosphatidylethanolamine (ditetradecanoyl, n-C14:0) -> 1-Acyl-sn-glycero-3-phosphoethanolamine (n-C14:0) + H+ + Tetradecanoate (n-C14:0)  (periplasm)

133. Lysophospholipase L1 (2-acylglycerophosphoethanolamine, n-C14:0) (periplasm)
   1-Acyl-sn-glycero-3-phosphoethanolamine (n-C14:0) + H2O -> Sn-Glycero-3-phosphoethanolamine + H+ + Tetradecanoate (n-C14:0)  (periplasm)

134. Phospholipase A2 (phosphatidylethanolamine, n-C16:0) (periplasm)
   H2O + Phosphatidylethanolamine (dihexadecanoyl, n-C16:0) -> 1-Acyl-sn-glycero-3-phosphoethanolamine (n-C16:0) + H+ + Hexadecanoate (n-C16:0)  (periplasm)

135. Lysophospholipase L1 (2-acylglycerophosphoethanolamine, n-C16:0) (periplasm)
   1-Acyl-sn-glycero-3-phosphoethanolamine (n-C16:0) + H2O -> Sn-Glycero-3-phosphoethanolamine + H+ + Hexadecanoate (n-C16:0)  (periplasm)

136. Phospholipase A2 (phosphatidylethanolamine, n-C18:0) (periplasm)
   H2O + Phosphatidylethanolamine (dioctadecanoyl, n-C18:0) -> 1-Acyl-sn-glycero-3-phosphoethanolamine (n-C18:0) + H+ + Octadecanoate (n-C18:0)  (periplasm)

137. Lysophospholipase L1 (2-acylglycerophosphoethanolamine, n-C18:0) (periplasm)
   1-Acyl-sn-glycero-3-phosphoethanolamine (n-C18:0) + H2O -> Sn-Glycero-3-phosphoethanolamine + H+ + Octadecanoate (n-C18:0)  (periplasm)

Genes: WP_025391909.1, WP_025392145.1, WP_084323539.1, WP_084323547.1, WP_084323515.1, WP_025392695.1, WP_025391958.1, WP_025392103.1, WP_025391216.1, WP_025392468.1, WP_025392097.1, WP_084323495.1, WP_051438068.1, WP_025391376.1

Subsystem: Glycerophospholipid metabolism